16bestgem Undaria pinnatifida: 3-phosphoinositide biosynthesis
Organism: Undaria pinnatifida
5 reactions and 53 genes.

1. 2.7.8.11-RXN
   a CDP-diacylglycerol + myo-inositol -> a 1-phosphatidyl-1D-myo-inositol + CMP + H+  (cytosol)
   Genes: UNPIN1806CG0030

2. 1-phosphatidylinositol-3-kinase (1-PHOSPHATIDYLINOSITOL-3-KINASE-RXN)
   a 1-phosphatidyl-1D-myo-inositol + ATP -> a 1-phosphatidyl-1D-myo-inositol 3-phosphate + ADP + H+  (cytosol)
   Genes: (UNPIN0167CG0090 and UNPIN0016CG0250 and UNPIN0167CG0080) or (UNPIN0388CG0170 and UNPIN0388CG0180) or (UNPIN0167CG0090 and UNPIN0167CG0080) or (UNPIN0246CG0240) or (UNPIN0388CG0180) or (UNPIN0167CG0080) or (UNPIN0016CG0250) or (UNPIN0388CG0170) or (UNPIN0187CG0160) or (UNPIN0016CG0240) or (UNPIN0016CG0240 and UNPIN0167CG0100) or (UNPIN0388CG0190)

3. 1-phosphatidylinositol-3-phosphate 5-kinase (2.7.1.150-RXN)
   a 1-phosphatidyl-1D-myo-inositol 3-phosphate + ATP -> 1-phosphatidyl-1D-myo-inositol 3,5-bisphosphate + ADP + H+  (cytosol)
   Genes: (UNPIN2704CG0020) or (UNPIN0344CG0060 and UNPIN0344CG0090) or (UNPIN2798CG0010 and UNPIN2704CG0020 and UNPIN1689CG0010) or (UNPIN0344CG0090) or (UNPIN0344CG0060 and UNPIN0344CG0090 and UNPIN0344CG0070) or (UNPIN0235CG0070) or (UNPIN0204CG0020 and UNPIN0734CG0010)

4. 1-phosphatidylinositol 4-kinase (1-PHOSPHATIDYLINOSITOL-KINASE-RXN)
   a 1-phosphatidyl-1D-myo-inositol + ATP -> ADP + H+ + a 1-phosphatidyl-1D-myo-inositol 4-phosphate  (cytosol)
   Genes: (UNPIN1234CG0050 and UNPIN0949CG0030) or (UNPIN0240CG0030 and UNPIN1980CG0010 and UNPIN0760CG0090) or (UNPIN0468CG0080) or (UNPIN0608CG0030) or (UNPIN0384CG0090) or (UNPIN0760CG0090) or (UNPIN0240CG0030) or (UNPIN2211CG0020 and UNPIN1049CG0020) or (UNPIN1115CG0030) or (UNPIN0334CG0060) or (UNPIN1980CG0010) or (UNPIN0468CG0090)

5. 1-phosphatidylinositol-4-phosphate 5-kinase (2.7.1.68-RXN)
   a 1-phosphatidyl-1D-myo-inositol 4-phosphate + ATP -> a 1-phosphatidyl-1D-myo-inositol 4,5-bisphosphate + ADP + H+  (cytosol)
   Genes: (UNPIN0754CG0130) or (UNPIN1485CG0040) or (UNPIN0205CG0080) or (UNPIN0001CG0390) or (UNPIN1796CG0040) or (UNPIN0046CG0050) or (UNPIN0236CG0060) or (UNPIN0424CG0030) or (UNPIN0285CG0220) or (UNPIN0205CG0030 and UNPIN0205CG0080 and UNPIN0592CG0040 and UNPIN1100CG0010 and UNPIN1485CG0040 and UNPIN0001CG0390 and UNPIN0236CG0060) or (UNPIN0001CG0390 and UNPIN0236CG0060) or (UNPIN0059CG0100) or (UNPIN0571CG0040) or (UNPIN2418CG0020 and UNPIN0974CG0060) or (UNPIN0110CG0100) or (UNPIN0078CG0370) or (UNPIN0516CG0020) or (UNPIN0234CG0090) or (UNPIN1100CG0010 and UNPIN0205CG0030 and UNPIN0592CG0040)